Pathway: Lysosome - Indicator indicator (greater honeyguide)
KEGG pathway iin04142
Organism: Indicator indicator (greater honeyguide) (Eukaryotes > Animals > Birds > other Telluraves)
Derived from the reference map by orthology, which does not show that the pathway is active here.
Only part of this genome's gene assignments is listed here.
Class: Cellular Processes > Transport and catabolism

Genes
PIKFYVE (128967334): 1-phosphatidylinositol-3-phosphate 5-kinase [K00921; EC 2.7.1.150]
LIPA (128967818): lysosomal acid lipase/cholesteryl ester hydrolase [K01052; EC 3.1.1.13]
PPT1 (128977768): palmitoyl-protein thioesterase [K01074; EC 3.1.2.22]
NAGPA (128980279): N-acetylglucosamine-1-phosphodiester alpha-N-acetylglucosaminidase [K01125; EC 3.1.4.45]
GALNS (128973299): N-acetylgalactosamine-6-sulfatase [K01132; EC 3.1.6.4]
ARSA (128981022): arylsulfatase A [K01134; EC 3.1.6.8]
IDS (128972654): iduronate 2-sulfatase [K01136; EC 3.1.6.13]
GNS (128981275): N-acetylglucosamine-6-sulfatase [K01137; EC 3.1.6.14]
DNASE2B (128969591): deoxyribonuclease II [K01158; EC 3.1.22.1]
GLA (128972739): alpha-galactosidase [K01189; EC 3.2.1.22]
MANBA (128968525): beta-mannosidase [K01192; EC 3.2.1.25]
GUSB (128976890): beta-glucuronidase [K01195; EC 3.2.1.31]
GALC (128981425): galactosylceramidase [K01202; EC 3.2.1.46]
NAGLU (128978773): alpha-N-acetylglucosaminidase [K01205; EC 3.2.1.50]
FUCA1 (128977645): alpha-L-fucosidase [K01206; EC 3.2.1.51]
FUCA2 (128979569): alpha-L-fucosidase [K01206; EC 3.2.1.51]
IDUA (128979394): L-iduronidase [K01217; EC 3.2.1.76]
CTSC (128968709): cathepsin C [K01275; EC 3.4.14.1]
CTSB (128968847): cathepsin B [K01363; EC 3.4.22.1]
128978315: cathepsin L [K01365; EC 3.4.22.15]
CTSL (128979213): cathepsin L [K01365; EC 3.4.22.15]
CTSH (128972212): cathepsin H [K01366; EC 3.4.22.16]
LGMN (128981379): legumain [K01369; EC 3.4.22.34]
CTSE (128978060): cathepsin E [K01382; EC 3.4.23.34]
128981007: cathepsin E [K01382; EC 3.4.23.34]
SGSH (128976592): N-sulfoglucosamine sulfohydrolase [K01565; EC 3.10.1.1]
ATP6V1H (128977152): V-type H+-transporting ATPase subunit H [K02144]
ATP6V0D2 (128970371): V-type H+-transporting ATPase subunit d [K02146]
ATP6V0D1 (128973265): V-type H+-transporting ATPase subunit d [K02146]
ATP6V1B2 (128978727): V-type H+-transporting ATPase subunit B [K02147]
ATP6V1B1 (128980411): V-type H+-transporting ATPase subunit B [K02147]
ATP6V1C2 (128969171): V-type H+-transporting ATPase subunit C [K02148]
ATP6V1C1 (128970208): V-type H+-transporting ATPase subunit C [K02148]
ATP6V1D (128981354): V-type H+-transporting ATPase subunit D [K02149]
ATP6V1E1 (128971209): V-type H+-transporting ATPase subunit E [K02150]
ATP6V1F (128981020): V-type H+-transporting ATPase subunit F [K02151]
ATP6V1G3 (128969531): V-type H+-transporting ATPase subunit G [K02152]
ATP6V1G1 (128976222): V-type H+-transporting ATPase subunit G [K02152]
128967815: V-type H+-transporting ATPase subunit e [K02153]
ATP6V0E1 (128972988): V-type H+-transporting ATPase subunit e [K02153]
ATP6V0A4 (128971355): V-type H+-transporting ATPase subunit a [K02154]
TCIRG1 (128974127): V-type H+-transporting ATPase subunit a [K02154]
ATP6V0A2 (128975666): V-type H+-transporting ATPase subunit a [K02154]
ATP6V0A1 (128978761): V-type H+-transporting ATPase subunit a [K02154]
ATP6V0B (128969477): V-type H+-transporting ATPase 21kDa proteolipid subunit [K03661]
LAMTOR3 (128968380): ragulator complex protein LAMTOR3 [K04370]
CLTB (128973190): clathrin light chain B [K04645]
128975770: clathrin heavy chain [K04646]
CLTC (128976837): clathrin heavy chain [K04646]
MCOLN2 (128969304): mucolipin 2 [K04993]
CLCN7 (128974686): chloride channel 7 [K05016]
TLR3 (128968436): toll-like receptor 3 [K05401]
TLR7 (128969710): toll-like receptor 7 [K05404]
PLA2G15 (128973407): lysophospholipase III [K06129; EC 3.1.1.5]
LAMP2 (128972434): lysosomal-associated membrane protein 1/2 [K06528]
LAMP1 (128974801): lysosomal-associated membrane protein 1/2 [K06528]
CD164 (128975948): CD164 antigen [K06546]
IGF2R (128978663): insulin-like growth factor 2 receptor [K06564]
MTOR (128977426): serine/threonine-protein kinase mTOR [K07203; EC 2.7.11.1]
RAB7A (128971571): Ras-related protein Rab-7A [K07897; EC 3.6.5.2]
ARL8B (128971671): ADP-ribosylation factor-like protein 8 [K07955]
ARL8A (128978151): ADP-ribosylation factor-like protein 8 [K07955]
128981082: ADP-ribosylation factor-like protein 8 [K07955]
GNPTAB (128971219): UDP-N-acetylglucosamine-lysosomal-enzyme [K08239; EC 2.7.8.17]
MLST8 (128974410): target of rapamycin complex subunit LST8 [K08266]
BLOC1S4 (128967793): biogenesis of lysosome-related organelles complex 1 subunit 4 [K08366]
STX17 (128967655): syntaxin 17 [K08491]
SNAP29 (128975536): synaptosomal-associated protein 29 [K08509]
VAMP7 (128972485): vesicle-associated membrane protein 7 [K08515]
CTSZ (128974958): cathepsin X [K08568; EC 3.4.18.1]
MITF (128971827): microphthalmia-associated transcription factor [K09455]
HGSNAT (128968475): heparan-alpha-glucosaminide N-acetyltransferase [K10532; EC 2.3.1.78]
TELO2 (128974458): telomere length regulation protein [K11137]
AP2A2 (128974109): AP-2 complex subunit alpha [K11824]
AP2B1 (128976846): AP-2 complex subunit beta-1 [K11825]
AP2M1 (128970934): AP-2 complex subunit mu-1 [K11826]
SLC17A5 (128977684): MFS transporter, ACS family, solute carrier family 17 (sodium-dependent inorganic phosphate cotransporter), member 5 [K12301]
ENTPD4 (128978745): ectonucleoside triphosphate diphosphohydrolase 4 [K12305; EC 3.6.1.6]
GLB1 (128970094): beta-galactosidase [K12309; EC 3.2.1.23]
CTBS (128969497): di-N-acetylchitobiase [K12310; EC 3.2.1.-]
128974446: lysosomal alpha-glucosidase [K12316; EC 3.2.1.20]
GAA (128976722): lysosomal alpha-glucosidase [K12316; EC 3.2.1.20]
SLC11A1 (128967192): natural resistance-associated macrophage protein 1 [K12347]
ASAH1 (128968506): acid ceramidase [K12348; EC 3.5.1.23]
CLN6 (128972332): ceroid-lipofuscinosis neuronal protein 6 [K12359]
CLN8 (128969008): ceroid-lipofuscinosis neuronal protein 8 [K12360]
GM2A (128972987): ganglioside GM2 activator [K12383]
SCARB2 (128975438): lysosome membrane protein 2 [K12384]
CTNS (128977072): cystinosin [K12386]
CLN5 (128974085): ceroid-lipofuscinosis neuronal protein 5 [K12390]
AP1G1 (128973541): AP-1 complex subunit gamma-1 [K12391]
AP1B1 (128975900): AP-1 complex subunit beta-1 [K12392]
AP1S3 (128970808): AP-1 complex subunit sigma-3 [K12395]
AP3D1 (128978427): AP-3 complex subunit delta [K12396]
AP3B2 (128972007): AP-3 complex subunit beta [K12397]
AP3B1 (128979780): AP-3 complex subunit beta [K12397]
AP3S2 (128972091): AP-3 complex subunit sigma [K12399]
AP3S1 (128979179): AP-3 complex subunit sigma [K12399]
AP4E1 (128972087): AP-4 complex subunit epsilon-1 [K12400]
AP4B1 (128978202): AP-4 complex subunit beta-1 [K12401]
AP4S1 (128981515): AP-4 complex subunit sigma-1 [K12403]
GGA1 (128971536): ADP-ribosylation factor-binding protein GGA [K12404]
GGA3 (128976454): ADP-ribosylation factor-binding protein GGA [K12404]
TPCN2 (128974037): two pore calcium channel protein 2 [K14077]
SLC36A4 (128969160): solute carrier family 36 (proton-coupled amino acid transporter) [K14209]
128973145: solute carrier family 36 (proton-coupled amino acid transporter) [K14209]
SLC15A4 (128975741): solute carrier family 15 (peptide/histidine transporter), member 3/4 [K14638]
SLC38A9 (128979464): solute carrier family 38 (sodium-coupled neutral amino acid transporter), member 9 [K14995]
SLC29A3 (128968169): solute carrier family 29 (equilibrative nucleoside transporter), member 1/2/3 [K15014]
SLC29A1 (128976795): solute carrier family 29 (equilibrative nucleoside transporter), member 1/2/3 [K15014]
128972776: Ras-related GTP-binding protein A/B [K16185]
RRAGD (128976735): Ras-related GTP-binding protein C/D [K16186]
RRAGC (128977753): Ras-related GTP-binding protein C/D [K16186]
BLOC1S2 (128968088): biogenesis of lysosome-related organelles complex 1 subunit 2 [K16750]
TPCN1 (128975579): two pore calcium channel protein 1 [K16896]
VPS26A (128967841): vacuolar protein sorting-associated protein 26A/B [K18466]
VPS26B (128977907): vacuolar protein sorting-associated protein 26A/B [K18466]
VPS29 (128975651): vacuolar protein sorting-associated protein 29 [K18467]
VPS35 (128973272): vacuolar protein sorting-associated protein 35 [K18468]
AP5Z1 (128974428): AP-5 complex subunit zeta-1 [K19025]
ZFYVE26 (128981784): zinc finger FYVE domain-containing protein 26 [K19027]
LITAF (128974378): lipopolysaccharide-induced tumor necrosis factor-alpha factor [K19363]
OSBPL2 (128975126): oxysterol-binding protein-related protein 1/2 [K20174]
VPS11 (128978003): vacuolar protein sorting-associated protein 11 [K20179]
VPS16 (128974923): vacuolar protein sorting-associated protein 16 [K20180]
VPS18 (128981484): vacuolar protein sorting-associated protein 18 [K20181]
VPS39 (128966828): Vam6/Vps39-like protein vacuolar protein sorting-associated protein 39 [K20183]
VPS41 (128969879): vacuolar protein sorting-associated protein 41 [K20184]
BLOC1S6 (128972049): biogenesis of lysosome-related organelles complex 1 subunit 6 [K20188]
DTNBP1 (128967639): dysbindin [K20189]
LAMTOR2 (128979651): ragulator complex protein LAMTOR2 [K20398]
DEPTOR (128970270): DEP domain-containing mTOR-interacting protein [K20402]
128974985: DEP domain-containing mTOR-interacting protein [K20402]
OSBPL6 (128966858): oxysterol-binding protein-related protein 3/6/7 [K20463]
OSBPL3 (128969829): oxysterol-binding protein-related protein 3/6/7 [K20463]
OSBPL7 (128980332): oxysterol-binding protein-related protein 3/6/7 [K20463]
OSBPL5 (128973889): oxysterol-binding protein-related protein 5 [K20464]
BORCS7 (128968109): BLOC-1 related complex subunit 7 [K20821]
FIG4 (128976004): phosphatidylinositol 3,5-bisphosphate 5-phosphatase [K22913; EC 3.1.3.-]
PLEKHM1 (128978587): pleckstrin homology domain-containing family M member 1 [K23282]
OSTM1 (128975975): osteopetrosis-associated transmembrane protein 1 (chloride channel 7 beta subunit) [K23863]
DMXL2 (128972152): rabconnectin-3a [K24155]
DMXL1 (128979293): rabconnectin-3a [K24155]
ROGDI (128974517): protein rogdi [K24628]
NCOA7 (128975987): nuclear receptor coactivator 7 [K25442]
GPR155 (128966941): lysosomal cholesterol signaling protein [K28455]
